Tetrahydrofolate interconversion in Paracellulophaga tyrosinoxydans

Class: One-carbon metabolism. Proteins placed by automatic annotation (unreviewed entries).

Member: glycine hydroxymethyltransferase (EC 2.1.2.1). Genes: glyA (SAMN05660703_1466, A0A1W1ZPT7)
  (6R)-5,10-methylene-5,6,7,8-tetrahydrofolate + glycine + H2O = (6S)-5,6,7,8-tetrahydrofolate + L-serine [RHEA:15481]
Member: methylenetetrahydrofolate reductase (NADH) (EC 1.5.1.54); methylenetetrahydrofolate reductase [NAD(P)H] (EC 1.5.1.20). Genes: SAMN05660703_0209 (A0A1W1YA19)
  (6S)-5-methyl-5,6,7,8-tetrahydrofolate + NAD(+) = (6R)-5,10-methylene-5,6,7,8-tetrahydrofolate + NADH + H(+) [RHEA:19821]
Member: methenyltetrahydrofolate cyclohydrolase (EC 3.5.4.9); methylenetetrahydrofolate dehydrogenase (NADP(+)) (EC 1.5.1.5). Genes: folD (SAMN05660703_2182, A0A1W2AS56)
  (6R)-5,10-methenyltetrahydrofolate + H2O = (6R)-10-formyltetrahydrofolate + H(+) [RHEA:23700]
  (6R)-5,10-methylene-5,6,7,8-tetrahydrofolate + NADP(+) = (6R)-5,10-methenyltetrahydrofolate + NADPH [RHEA:22812]
